# Peptidoglycan biosynthesis - Pseudomonas rhizophila
KEGG pathway prhz00550
Organism: Pseudomonas rhizophila (Prokaryotes > Bacteria > other Gammaproteobacteria > Pseudomonas)
Genes are placed on KEGG's reference pathway by orthology. The organism may not use every step.
Class: Metabolism > Glycan biosynthesis and metabolism

Peptidoglycan is a macromolecule made of long aminosugar strands cross-linked by short peptides. It forms the cell wall in bacteria surrounding the cytoplasmic membrane. The glycan strands are typically comprised of repeating N-acetylglucosamine (GlcNAc) and N-acetylmuramic acid (MurNAc) disaccharides. Each MurNAc is linked to a peptide of three to five amino acid residues. Disaccharide subunits are first assembled on the cytoplasmic side of the bacterial membrane on a polyisoprenoid anchor (lipid I and II). Polymerization of disaccharide subunits by transglycosylases and cross-linking of glycan strands by transpeptidases occur on the other side of the membrane. Bacterial cell wall biosynthesis inhibitors form a major class of antibiotics.

## Reactions
* UDP-N-acetyl-alpha-D-glucosamine => UDP-N-acetyl-3-(1-carboxyvinyl)-D-glucosamine. Phosphoenolpyruvate + UDP-N-acetyl-alpha-D-glucosamine <=> UDP-N-acetyl-3-(1-carboxyvinyl)-D-glucosamine + Orthophosphate (R00660, EC 2.5.1.7). Catalysed by UDP-N-acetylglucosamine 1-carboxyvinyltransferase: murA (CRX69_08495).
* UDP-N-acetyl-3-(1-carboxyvinyl)-D-glucosamine => UDP-N-acetylmuramate. UDP-N-acetylmuramate + NAD+ <=> UDP-N-acetyl-3-(1-carboxyvinyl)-D-glucosamine + NADH + H+ (R03191, EC 1.3.1.98). Catalysed by UDP-N-acetylmuramate dehydrogenase: CRX69_10895.
* UDP-N-acetylmuramate => UDP-N-acetylmuramoyl-L-alanine. ATP + UDP-N-acetylmuramate + L-Alanine <=> ADP + Orthophosphate + UDP-N-acetylmuramoyl-L-alanine (R03193, EC 6.3.2.8). Catalysed by UDP-N-acetylmuramate--alanine ligase: CRX69_09065.
* UDP-N-acetylmuramoyl-L-alanine => UDP-N-acetylmuramoyl-L-alanyl-D-glutamate. ATP + UDP-N-acetylmuramoyl-L-alanine + D-Glutamate <=> ADP + Orthophosphate + UDP-N-acetylmuramoyl-L-alanyl-D-glutamate (R02783, EC 6.3.2.9). Catalysed by UDP-N-acetylmuramoylalanine--D-glutamate ligase: CRX69_09050.
* UDP-N-acetylmuramoyl-L-alanyl-gamma-D-glutamyl-L-lysine + D-Alanyl-D-alanine => UDPMurNAc(oyl-L-Ala-D-gamma-Glu-L-Lys-D-Ala-D-Ala). ATP + UDP-N-acetylmuramoyl-L-alanyl-gamma-D-glutamyl-L-lysine + D-Alanyl-D-alanine <=> ADP + Orthophosphate + UDPMurNAc(oyl-L-Ala-D-gamma-Glu-L-Lys-D-Ala-D-Ala) (R04573, EC 6.3.2.10). Catalysed by UDP-N-acetylmuramoyl-tripeptide--D-alanyl-D-alanine ligase: CRX69_09040.
* UDPMurNAc(oyl-L-Ala-D-gamma-Glu-L-Lys-D-Ala-D-Ala) + di-trans,poly-cis-Undecaprenyl phosphate => MurAc(oyl-L-Ala-D-gamma-Glu-L-Lys-D-Ala-D-Ala)-diphospho-undecaprenol. UDPMurNAc(oyl-L-Ala-D-gamma-Glu-L-Lys-D-Ala-D-Ala) + di-trans,poly-cis-Undecaprenyl phosphate <=> UMP + MurAc(oyl-L-Ala-D-gamma-Glu-L-Lys-D-Ala-D-Ala)-diphospho-undecaprenol (R05629, EC 2.7.8.13). Catalysed by phospho-N-acetylmuramoyl-pentapeptide-transferase: CRX69_09045.
* MurAc(oyl-L-Ala-D-gamma-Glu-L-Lys-D-Ala-D-Ala)-diphospho-undecaprenol => Undecaprenyl-diphospho-N-acetylmuramoyl-(N-acetylglucosamine)-L-alanyl-gamma-D-glutamyl-L-lysyl-D-alanyl-D-alanine. MurAc(oyl-L-Ala-D-gamma-Glu-L-Lys-D-Ala-D-Ala)-diphospho-undecaprenol + UDP-N-acetyl-alpha-D-glucosamine <=> Undecaprenyl-diphospho-N-acetylmuramoyl-(N-acetylglucosamine)-L-alanyl-gamma-D-glutamyl-L-lysyl-D-alanyl-D-alanine + UDP (R05662, EC 2.4.1.227). Catalysed by UDP-N-acetylglucosamine--N-acetylmuramyl-(pentapeptide) pyrophosphoryl-undecaprenol N-acetylglucosamine transferase: murG (CRX69_09060).
* UDP-N-acetylmuramoyl-L-alanyl-D-glutamate => UDP-N-acetylmuramoyl-L-alanyl-gamma-D-glutamyl-meso-2,6-diaminopimelate. ATP + UDP-N-acetylmuramoyl-L-alanyl-D-glutamate + meso-2,6-Diaminoheptanedioate <=> ADP + Orthophosphate + UDP-N-acetylmuramoyl-L-alanyl-gamma-D-glutamyl-meso-2,6-diaminopimelate (R02788, EC 6.3.2.13). Catalysed by UDP-N-acetylmuramoyl-L-alanyl-D-glutamate--2,6-diaminopimelate ligase: CRX69_09035.
* UDP-N-acetylmuramoyl-L-alanyl-gamma-D-glutamyl-meso-2,6-diaminopimelate + D-Alanyl-D-alanine => UDP-N-acetylmuramoyl-L-alanyl-D-glutamyl-6-carboxy-L-lysyl-D-alanyl-D-alanine. ATP + UDP-N-acetylmuramoyl-L-alanyl-gamma-D-glutamyl-meso-2,6-diaminopimelate + D-Alanyl-D-alanine <=> ADP + Orthophosphate + UDP-N-acetylmuramoyl-L-alanyl-D-glutamyl-6-carboxy-L-lysyl-D-alanyl-D-alanine (R04617, EC 6.3.2.10). Catalysed by UDP-N-acetylmuramoyl-tripeptide--D-alanyl-D-alanine ligase: CRX69_09040.
* UDP-N-acetylmuramoyl-L-alanyl-D-glutamyl-6-carboxy-L-lysyl-D-alanyl-D-alanine + di-trans,poly-cis-Undecaprenyl phosphate => Undecaprenyl-diphospho-N-acetylmuramoyl-L-alanyl-D-glutamyl-meso-2,6-diaminopimeloyl-D-alanyl-D-alanine. UDP-N-acetylmuramoyl-L-alanyl-D-glutamyl-6-carboxy-L-lysyl-D-alanyl-D-alanine + di-trans,poly-cis-Undecaprenyl phosphate <=> UMP + Undecaprenyl-diphospho-N-acetylmuramoyl-L-alanyl-D-glutamyl-meso-2,6-diaminopimeloyl-D-alanyl-D-alanine (R05630, EC 2.7.8.13). Catalysed by phospho-N-acetylmuramoyl-pentapeptide-transferase: CRX69_09045.
* Undecaprenyl-diphospho-N-acetylmuramoyl-L-alanyl-D-glutamyl-meso-2,6-diaminopimeloyl-D-alanyl-D-alanine => Undecaprenyl-diphospho-N-acetylmuramoyl-(N-acetylglucosamine)-L-alanyl-D-glutamyl-meso-2,6-diaminopimeloyl-D-alanyl-D-alanine. Undecaprenyl-diphospho-N-acetylmuramoyl-L-alanyl-D-glutamyl-meso-2,6-diaminopimeloyl-D-alanyl-D-alanine + UDP-N-acetyl-alpha-D-glucosamine <=> Undecaprenyl-diphospho-N-acetylmuramoyl-(N-acetylglucosamine)-L-alanyl-D-glutamyl-meso-2,6-diaminopimeloyl-D-alanyl-D-alanine + UDP (R05032, EC 2.4.1.227). Catalysed by UDP-N-acetylglucosamine--N-acetylmuramyl-(pentapeptide) pyrophosphoryl-undecaprenol N-acetylglucosamine transferase: murG.
* UDP-N-acetyl-3-(1-carboxyvinyl)-D-glucosamine => UDP-N-acetylmuramate. UDP-N-acetylmuramate + NADP+ <=> UDP-N-acetyl-3-(1-carboxyvinyl)-D-glucosamine + NADPH + H+ (R03192, EC 1.3.1.98). Catalysed by UDP-N-acetylmuramate dehydrogenase: CRX69_10895.
* D-Alanine <=> D-Alanyl-D-alanine. ATP + 2 D-Alanine <=> ADP + Orthophosphate + D-Alanyl-D-alanine (R01150, EC 6.3.2.4). Catalysed by D-alanine-D-alanine ligase: CRX69_09070.
* trans,trans-Farnesyl diphosphate => di-trans,poly-cis-Undecaprenyl diphosphate. trans,trans-Farnesyl diphosphate + 8 Isopentenyl diphosphate <=> di-trans,poly-cis-Undecaprenyl diphosphate + 8 Diphosphate (R06447, EC 2.5.1.31). Catalysed by undecaprenyl diphosphate synthase: uppS (CRX69_03745).
* di-trans,poly-cis-Undecaprenyl diphosphate => di-trans,poly-cis-Undecaprenyl phosphate. di-trans,poly-cis-Undecaprenyl diphosphate + H2O <=> di-trans,poly-cis-Undecaprenyl phosphate + Orthophosphate (R05627, EC 3.6.1.27). Catalysed by undecaprenyl-diphosphatase: CRX69_17105.

## Other genes on the map
* CRX69_01040: monofunctional biosynthetic peptidoglycan transglycosylase [K03814; EC 2.4.99.28]
* CRX69_01325: penicillin-binding protein 1A [K05366; EC 2.4.99.28, 3.4.16.4]
* mrcB (CRX69_22765): penicillin-binding protein 1B [K05365; EC 2.4.99.28, 3.4.16.4]
* mrdA (CRX69_07560): penicillin-binding protein 2 [K05515; EC 3.4.16.4]
* CRX69_09030: penicillin-binding protein 2 [K03587; EC 3.4.16.4]
* CRX69_07580: serine-type D-Ala-D-Ala carboxypeptidase [K07258; EC 3.4.16.4]
* dacB (CRX69_13715): D-alanyl-D-alanine carboxypeptidase/D-alanyl-D-alanine-endopeptidase [K07259; EC 3.4.16.4, 3.4.21.-]
